FAM168A
Organism: Homo sapiens
Evidence: text mining, prediction, high-throughput screens or automatic expansion of pathway diagrams; not curated as such by hand
Identifier: Q92567
Protein name: Protein FAM168A

Text-mined or predicted regulation:
Transcription factors without a cited paper, each regulates transcription of FAM168A: CEBPA, E2F1, E2F4, EGR1, ETS1, FOS, FOXP1, GATA2, HNF4A, PRDM14, SPI1, STAT1, TFAP2C [PAZAR, DoRothEA confidence D]; CTCF, MITF [ARACNe-GTEx, PAZAR, DoRothEA confidence D]; DEAF1, ZBTB11 [ReMap, DoRothEA confidence D]; SIX5 [ARACNe-GTEx, ENCODE-proximal, ReMap, DoRothEA confidence C]; THAP11 [HOCOMOCO, ReMap, DoRothEA confidence C]